DUMP biosynthesis in Rubrivirga marina

Class: Pyrimidine metabolism. Proteins placed by automatic annotation (unreviewed entries).

Sub-pathway: dUMP from dCTP (dUTP route)
Step 2 of 2: dUTP diphosphatase (EC 3.6.1.23). Genes: dut (BSZ37_08835, A0A271IZW6)
  dUTP + H2O = dUMP + diphosphate + H(+) [RHEA:10248]
